Other glycan degradation - Christiangramia forsetii
KEGG pathway gfo00511
Organism: Christiangramia forsetii (Prokaryotes > Bacteria > Bacteroidota > Christiangramia)
Projected from a reference pathway through KEGG orthologs, so not all of it need apply to this organism.
Class: Metabolism > Glycan biosynthesis and metabolism

Genes
* GFO_0031: glycosyl hydrolase, family 2-likely beta-galactosidase [K01190; EC 3.2.1.23]
* lacZ (GFO_1699): beta-galactosidase [K01190; EC 3.2.1.23]
* GFO_1727: membrane or secreted glycosyl hydrolase, family 2 [K01190; EC 3.2.1.23]
* lacZ (GFO_1738): beta-galactosidase [K01190; EC 3.2.1.23]
* fucA (GFO_1710): alpha-L-fucosidase [K01206; EC 3.2.1.51]
* GFO_0141: glycosylasparaginase [K01444; EC 3.5.1.26]
